Organism: Thalassospira xianhensis MCCC 1A02616. Proteins placed by automatic annotation (unreviewed entries).

Member: preQ1 synthase (EC 1.7.1.13). Genes: queF (TH5_23240, A0A367U6W6)
  7-aminomethyl-7-carbaguanine + 2 NADP(+) = 7-cyano-7-carbaguanine + 2 NADPH + 3 H(+) [RHEA:13409]
Member: tRNA-guanosine(34) preQ1 transglycosylase (EC 2.4.2.29). Genes: tgt (TH5_23245, A0A367U7C2)
  7-aminomethyl-7-carbaguanine + guanosine(34) in tRNA = 7-aminomethyl-7-carbaguanosine(34) in tRNA + guanine [RHEA:24104]
Member: S-adenosylmethionine:tRNA ribosyltransferase-isomerase (EC 2.4.99.17). Genes: queA (TH5_23250, A0A367U730)
  7-aminomethyl-7-carbaguanosine(34) in tRNA + S-adenosyl-L-methionine = epoxyqueuosine(34) in tRNA + adenine + L-methionine + 2 H(+) [RHEA:32155]
Member: epoxyqueuosine reductase (EC 1.17.99.6). Genes: queG (TH5_23220, A0A367U697)
  epoxyqueuosine(34) in tRNA + AH2 = queuosine(34) in tRNA + A + H2O [RHEA:32159]

Pathway: tRNA-queuosine biosynthesis (trna modification) in Thalassospira xianhensis MCCC 1A02616.
